A KEGG organism pathway
Organism: Rhizobium indicum (Prokaryotes > Bacteria > Alphaproteobacteria > Rhizobium)
Projected from a reference pathway through KEGG orthologs, so not all of it need apply to this organism.

## Reaction sequence 1 (genes listed for only part of it)
1. L-Glutamate => 4-Aminobutanoate. Reaction R00261. No gene is listed for this step.
2. 4-Aminobutanoate <=> Succinate semialdehyde. 4-Aminobutanoate + 2-Oxoglutarate <=> Succinate semialdehyde + L-Glutamate (R01648, EC 2.6.1.19). Catalysed by 4-aminobutyrate aminotransferase: FFM53_012820.
3. Succinate semialdehyde => Succinate. Succinate semialdehyde + NAD+ + H2O <=> Succinate + NADH + H+ (R00713, EC 1.2.1.16). Catalysed by succinate-semialdehyde dehydrogenase / glutarate-semialdehyde dehydrogenase: FFM53_012825, FFM53_027215, FFM53_027345, FFM53_032660, FFM53_035110. Alternatively: Succinate semialdehyde + NADP+ + H2O <=> Succinate + NADPH + H+ (R00714, EC 1.2.1.16, 1.2.1.79). Catalysed by succinate-semialdehyde dehydrogenase / glutarate-semialdehyde dehydrogenase: FFM53_012825, FFM53_027215, FFM53_027345, FFM53_032660, FFM53_035110.

## Further reactions
  L-Glutamate <=> Ammonia + 2-Oxoglutarate. L-Glutamate + NAD+ + H2O <=> 2-Oxoglutarate + Ammonia + NADH + H+ (R00243, EC 1.4.1.2). Catalysed by glutamate dehydrogenase: FFM53_013435.
  L-Glutamate <=> Ammonia + 2-Oxoglutarate. L-Glutamate + NADP+ + H2O <=> 2-Oxoglutarate + Ammonia + NADPH + H+ (R00248, EC 1.4.1.13). Catalysed by glutamate synthase (NADPH) large chain: gltB (FFM53_016765); glutamate synthase (NADPH) small chain: FFM53_016770.
  L-Glutamine + 2-Oxoglutarate => L-Glutamate. 2 L-Glutamate + NADP+ <=> L-Glutamine + 2-Oxoglutarate + NADPH + H+ (R00114, EC 1.4.1.13). Catalysed by glutamate synthase (NADPH) large chain: gltB; glutamate synthase (NADPH) small chain: FFM53_016770.
  L-Glutamate => L-Glutamine. ATP + L-Glutamate + Ammonia <=> ADP + Orthophosphate + L-Glutamine (R00253, EC 6.3.1.2). Catalysed by glutamine synthetase: glnA (FFM53_001655), FFM53_005705, FFM53_009375, FFM53_019300, FFM53_020670, glnT (FFM53_030605).
  L-Glutamine => Ammonia + L-Glutamate. L-Glutamine + H2O <=> L-Glutamate + Ammonia (R00256, EC 3.5.1.2, 6.3.5.5). Catalysed by glutaminase: FFM53_000415; carbamoyl-phosphate synthase large subunit: carB (FFM53_019970); carbamoyl-phosphate synthase small subunit: carA (FFM53_020015); phosphoribosylformylglycinamidine synthase subunit PurQ / glutaminase: purQ (FFM53_000510).
  L-Glutamine => Carbamoyl phosphate. 2 ATP + L-Glutamine + HCO3- + H2O <=> 2 ADP + Orthophosphate + L-Glutamate + Carbamoyl phosphate (R00575, EC 6.3.5.5). Catalysed by carbamoyl-phosphate synthase large subunit: carB; carbamoyl-phosphate synthase small subunit: carA.
  L-Glutamine => D-Glucosamine 6-phosphate. L-Glutamine + D-Fructose 6-phosphate <=> L-Glutamate + D-Glucosamine 6-phosphate (R00768, EC 2.6.1.16). Catalysed by glutamine---fructose-6-phosphate transaminase (isomerizing): glmS (FFM53_001710), FFM53_013980, FFM53_025480, glmS (FFM53_032920).
  L-Glutamine => 5-Phosphoribosylamine. 5-Phosphoribosylamine + Diphosphate + L-Glutamate <=> L-Glutamine + 5-Phospho-alpha-D-ribose 1-diphosphate + H2O (R01072, EC 2.4.2.14). Catalysed by amidophosphoribosyltransferase: FFM53_005275.
  (S)-1-Pyrroline-5-carboxylate <=> L-Glutamate. (S)-1-Pyrroline-5-carboxylate + NAD+ + 2 H2O <=> L-Glutamate + NADH + H+ (R00707, EC 1.2.1.88). Catalysed by RHH-type transcriptional regulator, proline utilization regulon repressor / proline dehydrogenase / delta 1-pyrroline-5-carboxylate dehydrogenase: putA (FFM53_027450).
  (S)-1-Pyrroline-5-carboxylate <=> L-Glutamate. (S)-1-Pyrroline-5-carboxylate + NADP+ + 2 H2O <=> L-Glutamate + NADPH + H+ (R00708, EC 1.2.1.88). Catalysed by RHH-type transcriptional regulator, proline utilization regulon repressor / proline dehydrogenase / delta 1-pyrroline-5-carboxylate dehydrogenase: putA.
  Pyruvate => L-Alanine. L-Alanine + NAD+ + H2O <=> Pyruvate + Ammonia + NADH + H+ (R00396, EC 1.4.1.1). Catalysed by alanine dehydrogenase: ald (FFM53_003370).
  L-Aspartate <=> Oxaloacetate. L-Aspartate + 2-Oxoglutarate <=> Oxaloacetate + L-Glutamate (R00355, EC 2.6.1.1). Catalysed by aspartate aminotransferase: FFM53_019850, FFM53_024530, FFM53_027120, FFM53_036125; aspartate aminotransferase: FFM53_014665.
  L-Aspartate => Oxaloacetate. L-Aspartate + H2O + Oxygen <=> Oxaloacetate + Ammonia + Hydrogen peroxide (R00357, EC 1.4.3.16). Catalysed by L-aspartate oxidase: FFM53_030895.
  L-Aspartate <=> D-Aspartate (R00491, EC 5.1.1.13). Catalysed by aspartate racemase: FFM53_021815.
  L-Aspartate <=> L-Asparagine. ATP + L-Aspartate + L-Glutamine + H2O <=> AMP + Diphosphate + L-Asparagine + L-Glutamate (R00578, EC 6.3.5.4). Catalysed by asparagine synthase (glutamine-hydrolysing): FFM53_032980.
  L-Aspartate => N6-(1,2-Dicarboxyethyl)-AMP. GTP + IMP + L-Aspartate <=> GDP + Orthophosphate + N6-(1,2-Dicarboxyethyl)-AMP (R01135, EC 6.3.4.4). Catalysed by adenylosuccinate synthase: FFM53_018170.
  N6-(1,2-Dicarboxyethyl)-AMP => Fumarate. N6-(1,2-Dicarboxyethyl)-AMP <=> Fumarate + AMP (R01083, EC 4.3.2.2). Catalysed by adenylosuccinate lyase: FFM53_000560.
  L-Aspartate => N-Carbamoyl-L-aspartate. Carbamoyl phosphate + L-Aspartate <=> Orthophosphate + N-Carbamoyl-L-aspartate (R01397, EC 2.1.3.2). Catalysed by aspartate carbamoyltransferase catalytic subunit: FFM53_004235.
  L-Aspartate => N-(L-Arginino)succinate. ATP + L-Citrulline + L-Aspartate <=> AMP + Diphosphate + N-(L-Arginino)succinate (R01954, EC 6.3.4.5). Catalysed by argininosuccinate synthase: FFM53_014440, FFM53_023035.
  N-(L-Arginino)succinate => Fumarate. N-(L-Arginino)succinate <=> Fumarate + L-Arginine (R01086, EC 4.3.2.1). Catalysed by argininosuccinate lyase: argH (FFM53_015435).

## Compounds on the reference map, across all species
Ammonia; Pyruvate; L-Glutamate; 2-Oxoglutarate; Oxaloacetate; L-Alanine; Succinate; L-Aspartate; L-Glutamine; Fumarate; L-Asparagine; Citrate; Carbamoyl phosphate; Succinate semialdehyde; 4-Aminobutanoate; D-Glucosamine 6-phosphate; D-Aspartate; N-Carbamoyl-L-aspartate; 2-Oxoglutaramate; N-Acetyl-L-aspartate; 2-Oxosuccinamate; 5-Phosphoribosylamine; N-(L-Arginino)succinate; N6-(1,2-Dicarboxyethyl)-AMP; (S)-1-Pyrroline-5-carboxylate; N-Acetylaspartylglutamate; beta-Citryl-L-glutamate; N-Acetylaspartylglutamylglutamate

Name of this pathway: Alanine, aspartate and glutamate metabolism - Rhizobium indicum
KEGG pathway rii00250
Class: Metabolism > Amino acid metabolism

## Related pathways
  Glycolysis / Gluconeogenesis; Citrate cycle (TCA cycle); Arginine biosynthesis; Purine metabolism; Pyrimidine metabolism; Glycine, serine and threonine metabolism; Monobactam biosynthesis; Lysine biosynthesis; Arginine and proline metabolism; Histidine metabolism; beta-Alanine metabolism; Cyanoamino acid metabolism; D-Amino acid metabolism; Glutathione metabolism; Amino sugar and nucleotide sugar metabolism; Pyruvate metabolism; Glyoxylate and dicarboxylate metabolism; Butanoate metabolism; C5-Branched dibasic acid metabolism; Nicotinate and nicotinamide metabolism; Pantothenate and CoA biosynthesis; Porphyrin metabolism; Nitrogen metabolism
